Organism: Rhynchosporium secalis. Proteins placed by automatic annotation (unreviewed entries).

Sub-pathway: (R)-lactate from methylglyoxal
Step 1 of 2: lactoylglutathione lyase (EC 4.4.1.5). Genes: RSE6_00052 (A0A1E1LUC7)
  (R)-S-lactoylglutathione = methylglyoxal + glutathione [RHEA:19069]
Step 2 of 2: hydroxyacylglutathione hydrolase (EC 3.1.2.6). Genes: RSE6_00693 (A0A1E1LVZ6)
  an S-(2-hydroxyacyl)glutathione + H2O = a 2-hydroxy carboxylate + glutathione + H(+) [RHEA:21864]

Pathway: methylglyoxal degradation (secondary metabolite metabolism) in Rhynchosporium secalis.
